Pathway: Tyrosine metabolism - Streptomyces mobaraensis
KEGG pathway smob00350
Organism: Streptomyces mobaraensis (Prokaryotes > Bacteria > Actinomycetota > Streptomyces)
Genes are placed on KEGG's reference pathway by orthology. The organism may not use every step.
Only part of this genome's gene assignments is listed here.
Class: Metabolism > Amino acid metabolism

[Tyrosine degradation, tyrosine => homogentisate (module M00044, partly present)]
(1) L-Tyrosine <=> 3-(4-Hydroxyphenyl)pyruvate. L-Tyrosine + 2-Oxoglutarate <=> 3-(4-Hydroxyphenyl)pyruvate + L-Glutamate (R00734, EC 2.6.1.1, 2.6.1.9). Catalysed by aspartate aminotransferase: J7W19_14030; histidinol-phosphate aminotransferase: J7W19_07180, J7W19_07985, hisC (J7W19_16530), J7W19_17105.
(2) 3-(4-Hydroxyphenyl)pyruvate => Homogentisate. 3-(4-Hydroxyphenyl)pyruvate + Oxygen <=> Homogentisate + CO2 (R02521, EC 1.13.11.27). Catalysed by 4-hydroxyphenylpyruvate dioxygenase: hppD (J7W19_11875).
(3) Homogentisate => 4-Maleylacetoacetate. Homogentisate + Oxygen <=> 4-Maleylacetoacetate (R02519, EC 1.13.11.5). Catalysed by homogentisate 1,2-dioxygenase: hmgA (J7W19_06385).
(4) 4-Maleylacetoacetate => 4-Fumarylacetoacetate. Reaction R03181.
(5) 4-Fumarylacetoacetate => Acetoacetate + Fumarate. Acetoacetate + Fumarate <=> 4-Fumarylacetoacetate + H2O (R01364, EC 3.7.1.2). Catalysed by fumarylacetoacetase: fahA (J7W19_14260).

[Further reactions]
* 5-Carboxymethyl-2-hydroxymuconate <=> 5-Carboxy-2-oxohept-3-enedioate (R04379, EC 5.3.3.10). Catalysed by 5-carboxymethyl-2-hydroxymuconate isomerase: J7W19_28915.
* Tyramine => 4-Hydroxyphenylacetaldehyde. Tyramine + H2O + Oxygen <=> 4-Hydroxyphenylacetaldehyde + Ammonia + Hydrogen peroxide (R02382, EC 1.4.3.4). Catalysed by monoamine oxidase: J7W19_26985.
* Maleylpyruvate <=> 3-Fumarylpyruvate (R03868, EC 5.2.1.4). Catalysed by maleylpyruvate isomerase: J7W19_07585.
* 4-Hydroxyphenylacetate => 3,4-Dihydroxyphenylacetate. 4-Hydroxyphenylacetate + Oxygen + NADH + H+ <=> 3,4-Dihydroxyphenylacetate + NAD+ + H2O (R02698, EC 1.14.14.9). Catalysed by 4-hydroxyphenylacetate 3-monooxygenase: J7W19_28555.
* L-Tyrosine => 3,4-Dihydroxy-L-phenylalanine. L-Tyrosine + Hydrogen peroxide <=> 3,4-Dihydroxy-L-phenylalanine + H2O (R12611, EC 1.11.2.6). Catalysed by L-tyrosine peroxygenase: J7W19_03340.
* Succinate semialdehyde => Succinate. Succinate semialdehyde + NAD+ + H2O <=> Succinate + NADH + H+ (R00713, EC 1.2.1.16). Catalysed by succinate-semialdehyde dehydrogenase / glutarate-semialdehyde dehydrogenase: J7W19_03540, J7W19_19590.
* Succinate semialdehyde => Succinate. Succinate semialdehyde + NADP+ + H2O <=> Succinate + NADPH + H+ (R00714, EC 1.2.1.16, 1.2.1.79). Catalysed by succinate-semialdehyde dehydrogenase / glutarate-semialdehyde dehydrogenase: J7W19_03540, J7W19_19590.
* Dopamine => 3,4-Dihydroxyphenylacetaldehyde. Dopamine + H2O + Oxygen <=> 3,4-Dihydroxyphenylacetaldehyde + Ammonia + Hydrogen peroxide (R04300, EC 1.4.3.4). Catalysed by monoamine oxidase: J7W19_26985.
* 3-Methoxytyramine => 3-Methoxy-4-hydroxyphenylacetaldehyde. 3-Methoxytyramine + H2O + Oxygen <=> 3-Methoxy-4-hydroxyphenylacetaldehyde + Hydrogen peroxide + Ammonia (R04890, EC 1.4.3.4). Catalysed by monoamine oxidase: J7W19_26985.
* L-Noradrenaline => 3,4-Dihydroxymandelaldehyde. L-Noradrenaline + H2O + Oxygen <=> 3,4-Dihydroxymandelaldehyde + Ammonia + Hydrogen peroxide (R02532, EC 1.4.3.4). Catalysed by monoamine oxidase: J7W19_26985.
* L-Normetanephrine => 3-Methoxy-4-hydroxyphenylglycolaldehyde. L-Normetanephrine + H2O + Oxygen <=> 3-Methoxy-4-hydroxyphenylglycolaldehyde + Ammonia + Hydrogen peroxide (R04893, EC 1.4.3.4). Catalysed by monoamine oxidase: J7W19_26985.
* L-Adrenaline => 3,4-Dihydroxymandelaldehyde. L-Adrenaline + H2O + Oxygen <=> 3,4-Dihydroxymandelaldehyde + Methylamine + Hydrogen peroxide (R02919, EC 1.4.3.4). Catalysed by monoamine oxidase: J7W19_26985.
* L-Metanephrine => 3-Methoxy-4-hydroxyphenylglycolaldehyde. L-Metanephrine + H2O + Oxygen <=> 3-Methoxy-4-hydroxyphenylglycolaldehyde + Hydrogen peroxide + Methylamine (R04894, EC 1.4.3.4). Catalysed by monoamine oxidase: J7W19_26985.
* 3-Hydroxyphenylacetate => 3,4-Dihydroxyphenylacetate. 3-Hydroxyphenylacetate + Oxygen + NADH + H+ <=> 3,4-Dihydroxyphenylacetate + NAD+ + H2O (R03299, EC 1.14.14.9). Catalysed by 4-hydroxyphenylacetate 3-monooxygenase: J7W19_28555.
* 3,4-Dihydroxyphenylethyleneglycol <=> 3,4-Dihydroxymandelaldehyde. 3,4-Dihydroxyphenylethyleneglycol + NAD+ <=> 3,4-Dihydroxymandelaldehyde + NADH + H+ (R04880, EC 1.1.1.1). Catalysed by S-(hydroxymethyl)glutathione dehydrogenase / alcohol dehydrogenase: J7W19_06370; acetaldehyde dehydrogenase / alcohol dehydrogenase: adhE (J7W19_00575).
